Toxoplasmosis - Vulpes lagopus (Arctic fox)
KEGG pathway vlg05145
Organism: Vulpes lagopus (Arctic fox) (Eukaryotes > Animals > Mammals > Carnivora)
Projected from a reference pathway through KEGG orthologs, so not all of it need apply to this organism.
Class: Human Diseases > Infectious disease: parasitic

[Interactions and regulation (reference wiring, genes placed by orthology)]
* IFNG binds IFNGR1/IFNGR2.
* IFNGR1/IFNGR2 binds JAK1/JAK2.
* JAK1/JAK2 activates STAT1 by phosphorylation.
* STAT1 activates CIITA.
* STAT1 induces expression of NOS2.
* CIITA induces expression of 121471276 [MHC2] group (121471276 [MHC2], 121471845 [MHC2], 121473937 [MHC2], 121474464 [MHC2], 121486869 [MHC2], 121494772 [MHC2], 121498409 [MHC2], 121498441 [MHC2], 121499713 [MHC2], 121501638 [MHC2]).
* LY96 binds TLR4.
* TLR4 activates MYD88.
* MYD88 activates IRAK1/IRAK4.
* IRAK1/IRAK4 activates TRAF6.
* TRAF6 activates the complex of TAB1/TAB2 + MAP3K7.
* SOCS1 inhibits JAK1/JAK2 by binding.
* LAMC1 group (LAMC1, LAMB1, LAMA2, LAMA1, LAMA5, LAMA3, LAMA4, LAMB2, LAMB3, LAMB4, LAMC2, LAMC3) binds ITGA6/ITGB1.
* HSPA1L group (HSPA1L, HSPA1A, HSPA8, 121474768 [HSPA1_6_8], 121482391 [HSPA1_6_8], 121489045 [HSPA1_6_8], 121492139 [HSPA1_6_8], 121495586 [HSPA1_6_8]) binds TLR2.
* TLR2 activates MYD88.
* MAP3K7 activates MAP2K3/MAP2K6 and CHUK/IKBKB/IKBKG by phosphorylation.
* MAP3K7 indirectly activates MAPK8/MAPK10/MAPK9 and MAPK1/MAPK3 by phosphorylation.
* MAP2K3/MAP2K6 activates MAPK14 group (MAPK14, MAPK13, MAPK11, MAPK12) by phosphorylation.
* CHUK/IKBKB/IKBKG phosphorylates NFKBIA/NFKBIB.
* NFKBIA/NFKBIB dissociates from NFKB1/RELA.
* NFKB1/RELA induces expression of NOS2, IL12A/IL12B, TNF, BCL2/BCL2L1 and BIRC2 group (BIRC2, XIAP, BIRC7, 121500437 [BIRC2_3]).
* BIRC2 group inhibits CASP9 and CASP3.
* CASP9 activates CASP3.
* TNF binds TNFRSF1A.
* TNFRSF1A indirectly activates CASP8.
* CASP8 activates CASP3.
* CD40LG binds CD40.
* CD40 indirectly induces expression of IL12A/IL12B.
* GNAI1 group (GNAI1, GNAI3, GNAI2, GNAO1) indirectly activates PIK3CG/PIK3R5/PIK3R6.
* PIK3CG/PIK3R5/PIK3R6 activates PDPK1 via Phosphatidylinositol-3,4,5-trisphosphate.
* PDPK1 activates AKT2 group (AKT2, AKT3, AKT1, 121482375 [AKT]) by phosphorylation.
* AKT2 group inhibits BAD by phosphorylation.
* 121474881 [CYC] group (121474881 [CYC], 121480404 [CYC], 121482342 [CYC], 121488803 [CYC]) activates CASP9.
* PPIF activates 121494212 [CCR5].
* 121494212 [CCR5] activates GNAI1 group.
* GNAI1 group indirectly induces expression of IL12A/IL12B.
* ALOX5 is linked to Lipoxin A4 (relation type not given).
* IL10 binds IL10RA/IL10RB.
* IL10RA/IL10RB binds JAK1/TYK2.
* JAK1/TYK2 activates STAT3 by phosphorylation.
* STAT3 indirectly represses expression of IL12A/IL12B.

[Genes]
* ALOX5 (121483983): polyunsaturated fatty acid 5-lipoxygenase isoform X1 [K00461; EC 1.13.11.34]
* BAD (121501608): bcl2-associated agonist of cell death [K02158]
* BCL2 (121481811): apoptosis regulator Bcl-2 isoform X1 [K02161]
* CASP3 (121489913): caspase-3 isoform X1 [K02187; EC 3.4.22.56]
* NFKB1 (121492781): nuclear factor NF-kappa-B p105 subunit isoform X1 [K02580]
* NFKBIB (121484250): NF-kappa-B inhibitor beta [K02581]
* TNF (121500453): tumor necrosis factor [K03156]
* TNFRSF1A (121480007): tumor necrosis factor receptor superfamily member 1A isoform X1 [K03158]
* CD40 (121478148): tumor necrosis factor receptor superfamily member 5 isoform X1 [K03160]
* CD40LG (121483177): CD40 ligand [K03161]
* TRAF6 (121471306): TNF receptor-associated factor 6 [K03175; EC 2.3.2.27]
* HSPA1L (121473836): heat shock 70 kDa protein 1-like [K03283]
* 121474768: LOW QUALITY PROTEIN: heat shock cognate 71 kDa protein-like [K03283]
* 121482391: LOW QUALITY PROTEIN: heat shock cognate 71 kDa protein-like [K03283]
* HSPA1A (121489039): heat shock 70 kDa protein 1A [K03283]
* 121489045: heat shock 70 kDa protein 1 [K03283]
* 121492139: LOW QUALITY PROTEIN: heat shock cognate 71 kDa protein-like [K03283]
* 121495586: LOW QUALITY PROTEIN: heat shock cognate 71 kDa protein-like [K03283]
* HSPA8 (121499687): heat shock cognate 71 kDa protein [K03283]
* 121494212: C-C chemokine receptor type 5 isoform X1 [K04180]
* MAPK1 (121475510): mitogen-activated protein kinase 1 [K04371; EC 2.7.11.24]
* MAPK3 (121486545): mitogen-activated protein kinase 3 [K04371; EC 2.7.11.24]
* CASP8 (121480703): caspase-8 [K04398; EC 3.4.22.61]
* CASP9 (121498045): caspase-9 isoform X1 [K04399; EC 3.4.22.62]
* TAB1 (121490803): TAK1-binding protein 1 [K04403]
* TAB2 (121482257): TAK1-binding protein 2 [K04404]
* MAP3K7 (121496257): mitogen-activated protein kinase kinase kinase 7 isoform X1 [K04427; EC 2.7.11.25]
* MAP2K3 (121499935): dual specificity mitogen-activated protein kinase kinase 3 [K04432; EC 2.7.12.2]
* MAP2K6 (121473314): dual specificity mitogen-activated protein kinase kinase 6 isoform X1 [K04433; EC 2.7.12.2]
* MAPK8 (121482830): mitogen-activated protein kinase 8 isoform X1 [K04440; EC 2.7.11.24]
* MAPK10 (121493739): mitogen-activated protein kinase 10 isoform X1 [K04440; EC 2.7.11.24]
* MAPK9 (121494640): mitogen-activated protein kinase 9 isoform X1 [K04440; EC 2.7.11.24]
* MAPK14 (121482054): mitogen-activated protein kinase 14 isoform X1 [K04441; EC 2.7.11.24]
* MAPK13 (121485950): mitogen-activated protein kinase 13 isoform X1 [K04441; EC 2.7.11.24]
* MAPK11 (121491672): mitogen-activated protein kinase 11 isoform X1 [K04441; EC 2.7.11.24]
* MAPK12 (121491673): mitogen-activated protein kinase 12 isoform X1 [K04441; EC 2.7.11.24]
* JAK2 (121483167): tyrosine-protein kinase JAK2 isoform X1 [K04447; EC 2.7.10.2]
* AKT2 (121482033): RAC-beta serine/threonine-protein kinase [K04456; EC 2.7.11.1]
* 121482375: LOW QUALITY PROTEIN: RAC-gamma serine/threonine-protein kinase-like [K04456; EC 2.7.11.1]
* AKT3 (121488903): RAC-gamma serine/threonine-protein kinase isoform X1 [K04456; EC 2.7.11.1]
* AKT1 (121493415): RAC-alpha serine/threonine-protein kinase [K04456; EC 2.7.11.1]
* CHUK (121484113): inhibitor of nuclear factor kappa-B kinase subunit alpha isoform X1 [K04467; EC 2.7.11.10]
* GNAO1 (121496666): guanine nucleotide-binding protein G(o) subunit alpha isoform X1 [K04534]
* BCL2L1 (121478042): bcl-2-like protein 1 [K04570]
* GNAI1 (121471255): guanine nucleotide-binding protein G(i) subunit alpha-1 [K04630]
* GNAI3 (121487463): guanine nucleotide-binding protein G(i) subunit alpha-3 [K04630]
* GNAI2 (121495419): guanine nucleotide-binding protein G(i) subunit alpha-2 [K04630]
* IFNG (121491993): interferon gamma [K04687]
* STAT3 (121473042): signal transducer and activator of transcription 3 isoform X1 [K04692]
* SOCS1 (121487606): suppressor of cytokine signaling 1 [K04694]
* XIAP (121482906): E3 ubiquitin-protein ligase XIAP isoform X1 [K04725; EC 2.3.2.27]
* MYD88 (121478665): myeloid differentiation primary response protein MyD88 [K04729]
* IRAK1 (121483388): interleukin-1 receptor-associated kinase 1 isoform X1 [K04730; EC 2.7.11.1]
* IRAK4 (121479634): interleukin-1 receptor-associated kinase 4 isoform X1 [K04733; EC 2.7.11.1]
* NFKBIA (121493914): NF-kappa-B inhibitor alpha [K04734]
* RELA (121471268): transcription factor p65 isoform X1 [K04735]
* IFNGR1 (121485259): interferon gamma receptor 1 [K05132]
* IFNGR2 (121479429): interferon gamma receptor 2 isoform X1 [K05133]
* IL10RA (121501031): interleukin-10 receptor subunit alpha [K05134]
* IL10RB (121479466): interleukin-10 receptor subunit beta [K05135]
* LY96 (121499034): lymphocyte antigen 96 [K05400]
* IL12A (121477529): interleukin-12 subunit alpha [K05406]
* IL12B (121486324): interleukin-12 subunit beta [K05425]
* IL10 (121495475): interleukin-10 [K05443]
* LAMC1 (121491180): laminin subunit gamma-1 [K05635]
* LAMB1 (121501345): laminin subunit beta-1 isoform X1 [K05636]
* LAMA2 (121480664): laminin subunit alpha-2 isoform X1 [K05637]
* LAMA1 (121495728): laminin subunit alpha-1 [K05637]
* ITGB1 (121497152): integrin beta-1 isoform X1 [K05719]
* LAMA5 (121477984): LOW QUALITY PROTEIN: laminin subunit alpha-5 [K06240]
* LAMA3 (121498940): laminin subunit alpha-3 isoform X1 [K06240]
* LAMA4 (121496067): laminin subunit alpha-4 isoform X1 [K06241]
* LAMB2 (121494844): laminin subunit beta-2 isoform X1 [K06243]
* LAMB3 (121492556): laminin subunit beta-3 [K06244]
* LAMB4 (121471443): laminin subunit beta-4 [K06245]
* LAMC2 (121471993): laminin subunit gamma-2 isoform X1 [K06246]
* LAMC3 (121473681): laminin subunit gamma-3 isoform X1 [K06247]
* PDPK1 (121488142): 3-phosphoinositide-dependent protein kinase 1 isoform X1 [K06276; EC 2.7.11.1]
* ITGA6 (121501705): integrin alpha-6 isoform X1 [K06485]
* 121471276: SLA class II histocompatibility antigen, DQ haplotype D alpha chain-like [K06752]
* 121471845: RLA class II histocompatibility antigen, DP alpha-1 chain [K06752]
* 121473937: HLA class II histocompatibility antigen, DR alpha chain [K06752]
* 121474464: SLA class II histocompatibility antigen, DQ haplotype C beta chain-like [K06752]
* 121486869: LOW QUALITY PROTEIN: HLA class II histocompatibility antigen, DP beta 1 chain [K06752]
* 121494772: HLA class II histocompatibility antigen, DO beta chain-like [K06752]
* 121498409: HLA class II histocompatibility antigen, DM alpha chain isoform X1 [K06752]
* 121498441: HLA class II histocompatibility antigen, DO alpha chain [K06752]
* 121499713: DLA class II histocompatibility antigen, DR-1 beta chain [K06752]
* 121501638: HLA class II histocompatibility antigen, DM beta chain [K06752]
* IKBKB (121489510): inhibitor of nuclear factor kappa-B kinase subunit beta isoform X1 [K07209; EC 2.7.11.10]
* IKBKG (121482779): NF-kappa-B essential modulator isoform X1 [K07210]
* CIITA (121487372): MHC class II transactivator isoform X1 [K08060; EC 2.7.11.1]
* 121474881: cytochrome c [K08738]
* 121480404: cytochrome c-like [K08738]
* 121482342: cytochrome c-like [K08738]
* 121488803: cytochrome c-like [K08738]
* PPIF (121486851): peptidyl-prolyl cis-trans isomerase F, mitochondrial [K09565; EC 5.2.1.8]
* TLR2 (121480909): toll-like receptor 2 isoform X1 [K10159]
* TLR4 (121496246): toll-like receptor 4 isoform X1 [K10160]
* JAK1 (121499401): tyrosine-protein kinase JAK1 [K11217; EC 2.7.10.2]
* TYK2 (121495696): non-receptor tyrosine-protein kinase TYK2 isoform X1 [K11219; EC 2.7.10.2]
* STAT1 (121480638): signal transducer and activator of transcription 1-alpha/beta [K11220]
* LDLR (121495036): low-density lipoprotein receptor [K12473]
* NOS2 (121472657): nitric oxide synthase, inducible isoform X1 [K13241; EC 1.14.13.39]
* TGFB1 (121485274): transforming growth factor beta-1 proprotein isoform X1 [K13375]
* TGFB2 (121471376): transforming growth factor beta-2 proprotein isoform X1 [K13376]
* TGFB3 (121493196): transforming growth factor beta-3 proprotein [K13377]
* BIRC2 (121500037): baculoviral IAP repeat-containing protein 2 [K16060]
* 121500437: baculoviral IAP repeat-containing protein 3 [K16060]
* BIRC7 (121478287): baculoviral IAP repeat-containing protein 7/8 [K16061]
* PIK3CG (121472350): phosphatidylinositol 4,5-bisphosphate 3-kinase catalytic subunit gamma isoform [K21289; EC 2.7.1.153]
* PIK3R5 (121500593): phosphoinositide-3-kinase regulatory subunit 5/6 [K21290]
* PIK3R6 (121500672): phosphoinositide-3-kinase regulatory subunit 5/6 [K21290]
